One subsystem of EMBL GEMs Marinobacter subterrani JG233, a genome-scale metabolic model of Marinobacter subterrani JG233: 5 reactions and 3 genes.
The model file names no subsystems; reactions are grouped by the subsystem or pathway that their identifiers have in BiGG, VMH, KEGG or MetaCyc, so a group may be only a fragment of its pathway.

- CoA + H2O -> 2 H+ + Pantetheine 4'-phosphate + Adenosine 3',5'-bisphosphate in the cytosol. Acyl Carrier Protein Synthase (EC 3.6.1.-), encoded by WP_048494191.1.
- 4-Amino-5-hydroxymethyl-2-methylpyrimidine + CTP -> 4-Amino-2-methyl-5-phosphomethylpyrimidine + CDP + H+ in the cytosol. Hydroxymethylpyrimidine kinase (CTP), encoded by WP_048497714.1.
- 4-Amino-5-hydroxymethyl-2-methylpyrimidine + UTP -> 4-Amino-2-methyl-5-phosphomethylpyrimidine + H+ + UDP in the cytosol. Hydroxymethylpyrimidine kinase (UTP), encoded by WP_048497714.1.
- 4-Amino-5-hydroxymethyl-2-methylpyrimidine + GTP -> 4-Amino-2-methyl-5-phosphomethylpyrimidine + GDP + H+ in the cytosol. Hydroxymethylpyrimidine kinase (GTP), encoded by WP_048497714.1.
- D-4'-Phosphopantothenate + CTP + L-Cysteine -> N-((R)-4-Phosphopantothenoyl)-L-cysteine + CDP + H+ + Phosphate in the cytosol. Phosphopantothenate-cysteine ligase (EC 6.3.2.5), encoded by WP_048496545.1.

Genes: WP_048494191.1, WP_048497714.1, WP_048496545.1

Subsystem: Vitamins and Cofactor Biosynthesis